Organism: Triticum turgidum
Source: MapMan bin assignment (PLAZA 5.0)

Genes assigned to this bin (4):
TRITD5Bv1G241850, TRITD2Bv1G094060, TRITD2Av1G090510, TRITD4Av1G218460

MapMan bin: Vesicle trafficking > ER export trafficking > vesicle tethering > TRAPP-I tethering complex > component TRAPPC5/TRS31
Identifier: 22.1.3.1.5
Parent bin: Vesicle trafficking > ER export trafficking > vesicle tethering > TRAPP-I tethering complex
